# One carbon pool by folate - Andreesenella acetica
KEGG pathway cace00670
Organism: Andreesenella acetica (Prokaryotes > Bacteria > Clostridia > Andreesenella)
Derived from the reference map by orthology, which does not show that the pathway is active here.
Class: Metabolism > Metabolism of cofactors and vitamins

[C1-unit interconversion, prokaryotes (module M00140, complete in this genome)]
(1) Tetrahydrofolate <=> 5,10-Methylenetetrahydrofolate. 5,10-Methylenetetrahydrofolate + Glycine + H2O <=> Tetrahydrofolate + L-Serine (R00945, EC 2.1.2.1). Catalysed by glycine hydroxymethyltransferase: glyA1 (CACET_c17460), glyA2 (CACET_c38010).
(2) 5,10-Methylenetetrahydrofolate <=> 5,10-Methenyltetrahydrofolate. 5,10-Methylenetetrahydrofolate + NADP+ <=> 5,10-Methenyltetrahydrofolate + NADPH (R01220, EC 1.5.1.5). Catalysed by methylenetetrahydrofolate dehydrogenase (NADP+) / methenyltetrahydrofolate cyclohydrolase: folD (CACET_c10240).
(3) 5,10-Methenyltetrahydrofolate <=> 10-Formyltetrahydrofolate. 5,10-Methenyltetrahydrofolate + H2O <=> 10-Formyltetrahydrofolate + H+ (R01655, EC 3.5.4.9). Catalysed by methylenetetrahydrofolate dehydrogenase (NADP+) / methenyltetrahydrofolate cyclohydrolase: folD; methenyltetrahydrofolate cyclohydrolase: fchA (CACET_c10230), CACET_c32530.
(4) 10-Formyltetrahydrofolate <=> Tetrahydrofolate. Tetrahydrofolate + Formate + ATP <=> ADP + Orthophosphate + 10-Formyltetrahydrofolate (R00943, EC 6.3.4.3). Catalysed by formate--tetrahydrofolate ligase: fhs (CACET_c10220).

[Further reactions]
  L-Methionine => S-Adenosyl-L-methionine. Orthophosphate + Diphosphate + S-Adenosyl-L-methionine <=> ATP + L-Methionine + H2O (R00177, EC 2.5.1.6). Catalysed by S-adenosylmethionine synthetase: metK (CACET_c02460).
  5-Methyltetrahydrofolate <=> Tetrahydrofolate. 5-Methyltetrahydrofolate + L-Homocysteine <=> Tetrahydrofolate + L-Methionine (R00946, EC 2.1.1.13). Catalysed by 5-methyltetrahydrofolate--homocysteine methyltransferase: metH1 (CACET_c06340).
  Tetrahydrofolate <=> 5-Methyltetrahydrofolate. 5-Methyltetrahydrofolate + Co(I) corrinoid protein + H+ <=> Methyl-Co(III) corrinoid protein + Tetrahydrofolate (R02289, EC 2.1.1.378). Catalysed by [methyl-Co(III) glycine betaine-specific corrinoid protein]---tetrahydrofolate methyltransferase: mtrH (CACET_c34490).
  Tetrahydrofolate <=> 5,10-Methylenetetrahydrofolate. [Protein]-S8-aminomethyldihydrolipoyllysine + Tetrahydrofolate <=> Dihydrolipoylprotein + 5,10-Methylenetetrahydrofolate + Ammonia (R04125, EC 2.1.2.10). Catalysed by glycine cleavage system T protein (aminomethyltransferase): gcvT (CACET_c29930).
  5,10-Methylenetetrahydrofolate <=> Tetrahydrofolate. 5,10-Methylenetetrahydrofolate + dUMP + NADPH + H+ <=> Tetrahydrofolate + dTMP + NADP+ (R06613, EC 2.1.1.148). Catalysed by thymidylate synthase (FAD): thyX (CACET_c36420).
  5,10-Methylenetetrahydrofolate => 5-Methyltetrahydrofolate. 5-Methyltetrahydrofolate + NAD+ <=> 5,10-Methylenetetrahydrofolate + NADH + H+ (R07168, EC 1.5.1.54). Catalysed by methylenetetrahydrofolate reductase (NADH): metF1 (CACET_c10260), metF2 (CACET_c38460).
  5,10-Methenyltetrahydrofolate => Folinic acid. Folinic acid <=> 5,10-Methenyltetrahydrofolate + H2O (R02300, EC 2.1.2.10). Catalysed by glycine cleavage system T protein (aminomethyltransferase): gcvT.
  Folinic acid => 5,10-Methenyltetrahydrofolate. ATP + Folinic acid + H+ <=> ADP + Orthophosphate + 5,10-Methenyltetrahydrofolate (R02301, EC 6.3.3.2). Catalysed by glutamate formiminotransferase / 5-formyltetrahydrofolate cyclo-ligase: ftcD (CACET_c03050), CACET_c32550; 5-formyltetrahydrofolate cyclo-ligase: CACET_c32840.
  5-Formiminotetrahydrofolate <=> Tetrahydrofolate. 5-Formiminotetrahydrofolate + L-Glutamate <=> Tetrahydrofolate + N-Formimino-L-glutamate (R02287, EC 2.1.2.5). Catalysed by glutamate formiminotransferase / 5-formyltetrahydrofolate cyclo-ligase: ftcD, CACET_c32550.
  5,10-Methenyltetrahydrofolate => Tetrahydrofolate. 5'-Phosphoribosylglycinamide + 5,10-Methenyltetrahydrofolate + H2O <=> 5'-Phosphoribosyl-N-formylglycinamide + Tetrahydrofolate (R04326, EC 2.1.2.2). Catalysed by phosphoribosylglycinamide formyltransferase 1: purN (CACET_c03700).
  Folinic acid => Tetrahydrofolate. Folinic acid + L-Glutamate <=> Tetrahydrofolate + N-Formyl-L-glutamate (R03189, EC 2.1.2.5). Catalysed by glutamate formiminotransferase / 5-formyltetrahydrofolate cyclo-ligase: ftcD, CACET_c32550.
  10-Formyltetrahydrofolate <=> Tetrahydrofolate. 10-Formyltetrahydrofolate + 5'-Phosphoribosylglycinamide <=> Tetrahydrofolate + 5'-Phosphoribosyl-N-formylglycinamide (R04325, EC 2.1.2.2). Catalysed by phosphoribosylglycinamide formyltransferase 1: purN.
  10-Formyltetrahydrofolate <=> Tetrahydrofolate. 10-Formyltetrahydrofolate + 1-(5'-Phosphoribosyl)-5-amino-4-imidazolecarboxamide <=> Tetrahydrofolate + 1-(5'-Phosphoribosyl)-5-formamido-4-imidazolecarboxamide (R04560, EC 2.1.2.3). Catalysed by phosphoribosylaminoimidazolecarboxamide formyltransferase / IMP cyclohydrolase: purH (CACET_c03710).

[Other genes on the map]
  gcvPA (CACET_c37930): glycine dehydrogenase [decarboxylating] subunit 1 [K00282; EC 1.4.4.2]
  gcvPB (CACET_c37920): glycine dehydrogenase [decarboxylating] subunit 2 [K00283; EC 1.4.4.2]
  pdhD (CACET_c05010): dihydrolipoyl dehydrogenase PdhD [K00382; EC 1.8.1.4]
  lpdA (CACET_c10270): dihydrolipoamide dehydrogenase LpdA [K00382; EC 1.8.1.4]
  gcvH (CACET_c10330): glycine cleavage system H protein GcvH [K02437]

[Modules complete in this genome]
  C1-unit interconversion, prokaryotes (M00140)
  Glycine cleavage system (M00621)
